UMP biosynthesis via de novo pathway in Yeosuana aromativorans

Class: Pyrimidine metabolism. Proteins placed by automatic annotation (unreviewed entries).

Sub-pathway: (S)-dihydroorotate from bicarbonate
Step 1 of 3: carbamoyl-phosphate synthase (glutamine-hydrolyzing) (EC 6.3.5.5); glutaminase (EC 3.5.1.2). Genes: carA (GCM10007962_20340, A0A8J3BJ61)
  hydrogencarbonate + L-glutamine + 2 ATP + H2O = carbamoyl phosphate + L-glutamate + 2 ADP + phosphate + 2 H(+) [RHEA:18633]
  L-glutamine + H2O = L-glutamate + NH4(+) [RHEA:15889]
Step 2 of 3: aspartate carbamoyltransferase (EC 2.1.3.2). Genes: pyrB (GCM10007962_23450, A0A8J3BQW5)
  carbamoyl phosphate + L-aspartate = N-carbamoyl-L-aspartate + phosphate + H(+) [RHEA:20013]

Sub-pathway: orotate from (S)-dihydroorotate (quinone route)
Step 1 of 1: dihydroorotate dehydrogenase (quinone) (EC 1.3.5.2). Genes: pyrD (GCM10007962_09230, A0A8J3BKB9)
  (S)-dihydroorotate + a quinone = orotate + a quinol [RHEA:30187]

Sub-pathway: UMP from orotate
Step 1 of 2: orotate phosphoribosyltransferase (EC 2.4.2.10). Genes: pyrE (GCM10007962_20970, A0A8J3BPT9)
  orotidine 5'-phosphate + diphosphate = orotate + 5-phospho-alpha-D-ribose 1-diphosphate [RHEA:10380]
Step 2 of 2: orotidine-5'-phosphate decarboxylase (EC 4.1.1.23). Genes: pyrF (GCM10007962_10060, A0A8J3FEP4)
  orotidine 5'-phosphate + H(+) = UMP + CO2 [RHEA:11596]
